Pathway: Ubiquinone and other terpenoid-quinone biosynthesis - Alosa sapidissima (American shad)
KEGG pathway asad00130
Organism: Alosa sapidissima (American shad) (Eukaryotes > Animals > Fishes > other Teleostei)
The steps and any description are KEGG's general ones. This genome's genes are matched to them by orthology.
Class: Metabolism > Metabolism of cofactors and vitamins

Ubiquinone (UQ), also called coenzyme Q, and plastoquinone (PQ) are electron carriers in oxidative phosphorylation and photosynthesis, respectively. The quinoid nucleus of ubiquinone is derived from the shikimate pathway; 4-hydroxybenzoate is directly formed from chorismate in bacteria, while it can be formed from either chorismate or tyrosine in yeast. The following biosynthesis of terpenoid moiety involves reactions of prenylation, decarboxylation, and three hydroxylations alternating with three methylations. The order of these reactions are somewhat different between bacteria and yeast. Phylloquinone (vitamin K1), menaquinone (vitamin K2), and tocopherol (vitamin E) are fat-soluble vitamins. Phylloquinone is a compound present in all photosynthetic plants serving as a cofactor for photosystem I-mediated electron transport. Menaquinone is an obligatory component of the electron-transfer pathway in bacteria.

## Ubiquinone biosynthesis, eukaryotes, 4-hydroxybenzoate + polyprenyl-PP => ubiquinone (module M00128, partly present)
(1) 4-Hydroxybenzoate + all-trans-Polyprenyl diphosphate => 4-Hydroxy-3-polyprenylbenzoate. all-trans-Polyprenyl diphosphate + 4-Hydroxybenzoate <=> 4-Hydroxy-3-polyprenylbenzoate + Diphosphate (R05000, EC 2.5.1.39). Catalysed by 4-hydroxybenzoate polyprenyltransferase: coq2 (121715566).
(2) 4-Hydroxy-3-polyprenylbenzoate => 3,4-Dihydroxy-5-polyprenylbenzoate. 4-Hydroxy-3-polyprenylbenzoate + 2 Reduced [2Fe-2S] ferredoxin + Oxygen + 2 H+ <=> 3,4-Dihydroxy-5-polyprenylbenzoate + 2 Oxidized [2Fe-2S] ferredoxin + H2O (R08770, EC 1.14.15.45). Catalysed by 4-hydroxy-3-polyprenylbenzoate 5-hydroxylase / 2-methoxy-6-polyprenylphenol 4-hydroxylase: coq6 (121705878).
(3) 3,4-Dihydroxy-5-polyprenylbenzoate => 3-Methoxy-4-hydroxy-5-polyprenylbenzoate. 3,4-Dihydroxy-5-polyprenylbenzoate + S-Adenosyl-L-methionine <=> 3-Methoxy-4-hydroxy-5-polyprenylbenzoate + S-Adenosyl-L-homocysteine (R08771, EC 2.1.1.114). Catalysed by polyprenyldihydroxybenzoate methyltransferase / 3-demethylubiquinol 3-O-methyltransferase: coq3 (121721415).
(4) 3-Methoxy-4-hydroxy-5-polyprenylbenzoate => 2-Polyprenyl-6-methoxyphenol. Reaction R08772. No gene is listed for this step.
(5) 2-Polyprenyl-6-methoxyphenol => 2-Methoxy-6-all-trans-polyprenyl-1,4-benzoquinol. 2-Polyprenyl-6-methoxyphenol + 2 Reduced [2Fe-2S] ferredoxin + Oxygen + 2 H+ <=> 2-Methoxy-6-all-trans-polyprenyl-1,4-benzoquinol + 2 Oxidized [2Fe-2S] ferredoxin + H2O (R13426, EC 1.14.15.46). Catalysed by 4-hydroxy-3-polyprenylbenzoate 5-hydroxylase / 2-methoxy-6-polyprenylphenol 4-hydroxylase: coq6.
(6) 2-Methoxy-6-all-trans-polyprenyl-1,4-benzoquinol => 5-Methoxy-2-methyl-3-(all-trans-polyprenyl)benzene-1,4-diol. S-Adenosyl-L-methionine + 2-Methoxy-6-all-trans-polyprenyl-1,4-benzoquinol <=> S-Adenosyl-L-homocysteine + 5-Methoxy-2-methyl-3-(all-trans-polyprenyl)benzene-1,4-diol (R09737, EC 2.1.1.201). Catalysed by 2-methoxy-6-polyprenyl-1,4-benzoquinol methylase: coq5 (121715326).
(7) 5-Methoxy-2-methyl-3-(all-trans-polyprenyl)benzene-1,4-diol <=> 2-Polyprenyl-3-methyl-6-methoxy-1,4-benzoquinone. Reaction R13456. No gene is listed for this step.
(8) 2-Polyprenyl-3-methyl-6-methoxy-1,4-benzoquinone => 2-Polyprenyl-3-methyl-5-hydroxy-6-methoxy-1,4-benzoquinone. 2-Polyprenyl-3-methyl-6-methoxy-1,4-benzoquinone + NADH + Oxygen <=> 2-Polyprenyl-3-methyl-5-hydroxy-6-methoxy-1,4-benzoquinone + NAD+ + H2O (R13408, EC 1.14.13.253). Catalysed by 3-demethoxyubiquinone 3-hydroxylase (NADH): 121704660, coq7 (121718769).
(9) 2-Polyprenyl-3-methyl-5-hydroxy-6-methoxy-1,4-benzoquinone <=> Ubiquinone. 2-Polyprenyl-3-methyl-5-hydroxy-6-methoxy-1,4-benzoquinone + S-Adenosyl-L-methionine <=> Ubiquinone + S-Adenosyl-L-homocysteine (R08781, EC 2.1.1.64). Catalysed by polyprenyldihydroxybenzoate methyltransferase / 3-demethylubiquinol 3-O-methyltransferase: coq3.

## Further reactions
- Phylloquinol => Vitamin K1 epoxide. Gla protein + Vitamin K1 epoxide + H2O <=> Gla protein precursor + Phylloquinol + CO2 + Oxygen (R05144, EC 4.1.1.90). Catalysed by vitamin K-dependent gamma-carboxylase: ggcx (121689795).
- Vitamin K1 epoxide => Phylloquinone. Phylloquinone + Oxidized dithiothreitol + H2O <=> Vitamin K1 epoxide + Dithiothreitol (R03511, EC 1.17.4.4). Catalysed by vitamin-K-epoxide reductase (warfarin-sensitive): vkorc1 (121699802), vkorc1l1 (121708821).
- Phylloquinone => Phylloquinol. Phylloquinone + NADH + H+ <=> Phylloquinol + NAD+ (R03816, EC 1.6.5.2). Catalysed by NAD(P)H dehydrogenase (quinone): nqo1 (121682402), 121694264.
- Menaquinol => 2,3-Epoxymenaquinone. 2,3-Epoxymenaquinone + Gla protein + H2O <=> Menaquinol + Gla protein precursor + CO2 + Oxygen (R09991, EC 4.1.1.90). Catalysed by vitamin K-dependent gamma-carboxylase: ggcx.
- 2,3-Epoxymenaquinone => Menaquinone. 2,3-Epoxymenaquinone + Dithiothreitol <=> Menaquinone + Oxidized dithiothreitol + H2O (R09992, EC 1.17.4.4). Catalysed by vitamin-K-epoxide reductase (warfarin-sensitive): vkorc1, vkorc1l1.
- Menaquinone => Menaquinol. Menaquinone + H+ + NADH <=> Menaquinol + NAD+ (R02964, EC 1.6.5.2). Catalysed by NAD(P)H dehydrogenase (quinone): nqo1, 121694264.
- L-Tyrosine => 3-(4-Hydroxyphenyl)pyruvate. L-Tyrosine + 2-Oxoglutarate <=> 3-(4-Hydroxyphenyl)pyruvate + L-Glutamate (R00734, EC 2.6.1.5). Catalysed by tyrosine aminotransferase: tat (121724453).
- 3-(4-Hydroxyphenyl)pyruvate => Homogentisate. 3-(4-Hydroxyphenyl)pyruvate + Oxygen <=> Homogentisate + CO2 (R02521, EC 1.13.11.27). Catalysed by 4-hydroxyphenylpyruvate dioxygenase: hpda (121709840), hpdb (121716099).
- 2-Hexaprenyl-3-methyl-5-hydroxy-6-methoxy-1,4-benzoquinone => Ubiquinone. 2-Hexaprenyl-3-methyl-5-hydroxy-6-methoxy-1,4-benzoquinone + S-Adenosyl-L-methionine <=> Ubiquinone-6 + S-Adenosyl-L-homocysteine (R02175, EC 2.1.1.64). Catalysed by polyprenyldihydroxybenzoate methyltransferase / 3-demethylubiquinol 3-O-methyltransferase: coq3.
- S-Adenosyl-L-methionine + 3-Demethylubiquinone-9 <=> S-Adenosyl-L-homocysteine + Ubiquinone-9 (R07235, EC 2.1.1.64). Catalysed by polyprenyldihydroxybenzoate methyltransferase / 3-demethylubiquinol 3-O-methyltransferase: coq3.
- 2-Polyprenyl-6-methoxyphenol + Oxygen <=> 2-Polyprenyl-6-methoxy-1,4-benzoquinone + H2O (R08773, EC 1.14.13.-). Catalysed by 4-hydroxy-3-polyprenylbenzoate 5-hydroxylase / 2-methoxy-6-polyprenylphenol 4-hydroxylase: coq6.
- 2-Polyprenyl-6-methoxy-1,4-benzoquinone + S-Adenosyl-L-methionine <=> 2-Polyprenyl-3-methyl-6-methoxy-1,4-benzoquinone + S-Adenosyl-L-homocysteine (R08774). Catalysed by 2-methoxy-6-polyprenyl-1,4-benzoquinol methylase: coq5.
